Lipoprotein biosynthesis (signal peptide cleavage) in Corynebacterium hindlerae

Class: Protein modification. Proteins placed by automatic annotation (unreviewed entries).

Other members. Genes: lspA (HW450_02500, A0A7G5FIH2)
